seleno-amino acid biosynthesis (plants)

Organism: Humulus lupulus
Source: HopCyc enzyme list, placed on PMN pathways by enzyme name (computationally predicted pathway/genome database)

Identifier: PWY-6936
Synonyms: Se-amino acid biosynthesis; L-selenocysteine and L-selenomethionine biosynthesis
Pathway class: Other Amino Acid Biosynthesis
Evidence in the reference record: computational

Summary (from the reference record of this pathway):
General Background Selenium is an essential micronutrient for animals and humans but has not yet been proven to be an essential micronutrient for land plants [PMID 11683552, 16307305]. There is evidence, however, of Chlamydomonas proteins that contains a selenocysteine residue suggesting that algal species might also require Se0 [PMID 17105189, 12110581]. The health requirement of Se0 for humans and animals can be met by crops and forage plants that contain selenocompounds. Helianthus annuus among the oilseed crops was shown to be a good source for this micronutrient [PMID 15012198]. In addition, there is evidence that certain seleno-compounds, including selenomethionine, have anti-carcinogenic properties [PMID 14748935]. Despite its importance as a micronutrient, higher concentrations of Se0 are toxic to humans, other animals, and plants largely because transporters and enzymes involved in sulfur and sulfo-compound metabolism can often erroneously substitute Se0 for sulfur and can misincorporate seleno-amino acids into proteins [PMID 21913064, 12753978, 16661781]. In general, plants take up both selenate and selenite from soil. A series of reduction steps converts selenate to selenide / hydrogen selenide and this is assimilated into the seleno-amino acids selenocysteine and selenomethionine [PMID 19309459]. In Se accumulator plants, these seleno-amino acids may be modified to create organic seleno-compounds for storage. Seasonal weeds like Silene gallica and Avena sterilis ludoviciana along with perennial weeds like Cirsium arvense employ this strategy and accumulate high amounts of Se0 [PMID 19800657]. Se accumulation can help to protect plants against attacks by prairie dogs, insects, and fungi (see refs in [PMID 21628258]). Other plants, like Arabidopsis thaliana col generate seleno-compounds as well, but rather than storing them, they transform them into less toxic volatile compounds such as dimethyl selenide (DMSe) that can then be released from the plants [PMID 10759525]. This process is also called phytovolatilization [PMID 19656903]. While these strategies directly benefit the plants that employ them, they can also be put to use for the phytoremediation of seleniferous soils that contain dangerously high amounts of Se0. Numerous insights into endogenous seleno-compound metabolism in plants have been gained through efforts to engineer plants that show improved selenium phytoremediation abilities [PMID 15005814, 19800657, 19893365, 17445958, 10759525]. About this pathway Selenocysteine formation likely parallels the cysteine biosynthetic pathway in plants, and may use many of the same enzymes.The first step in cysteine biosynthesis involes a serine acetyltransferase (SAT). While there is definite evidence of enzymes capable of producing O-acetyl-L-serine in Arabidopsis and many other plant species, these enzymes have not yet been explicitly linked to selenium metabolism in planta. In fact, when SAT activity is compared across different Astragalus species that accumulate vastly different levels of selenium, no correlation is detected [PMID 15941393]. Selenocysteine formation is likely to be catalyzed by O-acetyl-L-serine (thiol) lyase (OAS-TL) enzymes and selenocysteine production in the presence of O-acteyl-serine has been measured in a number of plants including including Pisum sativum (pea), clover, and several Astralagus species. This activity could be competitively inhibited by sulfur, and conversely, cysteine biosynthesis could be competetively inhibited by selenium, arguing that these reactions are catalyzed by the same enzymes. Direct evidence for OAS-TL-based production of selenocysteine has only been demonstrated in the bacteria Paracoccus denitrificans to date [PMID 14692], but it is likely that plant OAS-TLs catalyze this reaction, too. L-selenocystathionine production probably depends on the activity of the cystathionine synthase enzymes that play a comparable role in sulfate metabolism. Over-expression of an Arabidopsis CGS1 enzyme in Brassica juncea appears to increase flux through this pathway and leads to higher levels of volatile selenium compound production [PMID 14618405]. Evidence for activity of the next enzyme in the pathway, β-(seleno)cystathionine lyase can be detected in plant extracts from several species including selenium non-accumulators, such as spinach (see L-cystathione β-lyase / β L-selenocystathionase ), pea and Se accumulators, such as Astragalus bisulcatus. As seen for many other enzymes in this pathway, it is active with both the sulfur and selenium analogs. The final step toward selenomethionine biosynthesis could be catalyzed by at least three different types of enzymes if the proteins involved in methionine biosynthesis II also participate in selenomethionine (Se-Met) metabolism. For instance, E.coli has both cobalamin-dependent (2.1.1.13) and cobalamin-independent enzymes (2.1.1.14) that can catalyze the formation of Se-Met [PMID 11078203]. No cobalamin-independent candidates have been found in Arabidopsis. On the other hand, it does have three cobalamin-independent methionine synthases (see 2.1.14) which could also potentially accept selenohomocysteine, but their role in seleno-amino acid biosynthesis has not yet been tested [PMID 15024005]. These seleno-amino acids can be misincorporated during protein synthesis. To prevent this, selenium accumulating or hyperaccumulating plants typically transform them into non-coding seleno-amino acids, such as Se-methylselenocysteine or other related compounds. Non-accumulating plants employ a different strategy and further metabolize these seleno-amino acids into the production of volatile compounds that can be released into the atmosphere [PMID 16307305].

Reactions in order:
1. L-serine + acetyl-CoA => O-acetyl-L-serine + coenzyme A (EC 2.3.1.30; SERINE-O-ACETTRAN-RXN)
   enzyme: serine acetyltransferase, encoded by 002655F.G12, 003378F.G32, 006621F.G10, 001533F.G36, 000326F.G10, 005544F.G4, 006700F.G5
2. O-acetyl-L-serine + hydrogen selenide => L-selenocysteine + acetate + H+ (EC 2.5.1.47; RXN-12726)
   no enzyme is linked to this step in the database
3. L-selenocysteine + O-phospho-L-homoserine => phosphate + L-selenocystathionine (EC 2.5.1; RXN-12728)
   no enzyme is linked to this step in the database
4. L-selenocystathionine + H2O => seleno-L-homocysteine + pyruvate + ammonium (EC 4.4.1.13; RXN-12729)
   no enzyme is linked to this step in the database
5. seleno-L-homocysteine + 5-methyltetrahydropteroyl tri-L-glutamate => L-selenomethionine + tetrahydropteroyl tri-L-glutamate (EC 2.1.1.14; RXN-12730)
   no enzyme is linked to this step in the database

Genes (7): 002655F.G12, 003378F.G32, 006621F.G10, 001533F.G36, 000326F.G10, 005544F.G4, 006700F.G5
